# Vesicle trafficking > ER export trafficking > Coat protein II (COPII) coatomer machinery > coat protein complex > scaffolding component Sec13

Organism: Schrenkiella parvula
Source: MapMan bin assignment (PLAZA 5.0)

Genes assigned to this bin (2):
- Sp4g12610
- Sp3g00730

Identifier: 22.1.1.1.1
Parent bin: Vesicle trafficking > ER export trafficking > Coat protein II (COPII) coatomer machinery > coat protein complex
